A KEGG organism pathway
Organism: Mycobacterium malmoense (Prokaryotes > Bacteria > Actinomycetota > Mycobacterium)
Projected from a reference pathway through KEGG orthologs, so not all of it need apply to this organism.

Reactions
  di-trans,poly-cis-Undecaprenyl diphosphate => di-trans,poly-cis-Undecaprenyl phosphate. di-trans,poly-cis-Undecaprenyl diphosphate + H2O <=> di-trans,poly-cis-Undecaprenyl phosphate + Orthophosphate (R05627, EC 3.6.1.27). Catalysed by undecaprenyl-diphosphatase: K3U93_12680.
  UDP-N-acetyl-D-glucosamine + di-trans,poly-cis-Undecaprenyl phosphate => N-Acetyl-alpha-D-glucosaminyl-diphospho-ditrans,octacis-undecaprenol. UDP-N-acetyl-D-glucosamine + di-trans,poly-cis-Undecaprenyl phosphate <=> N-Acetyl-alpha-D-glucosaminyl-diphospho-ditrans,octacis-undecaprenol + UMP (R12859, EC 2.7.8.33). Catalysed by UDP-GlcNAc:undecaprenyl-phosphate/decaprenyl-phosphate GlcNAc-1-phosphate transferase: K3U93_17535.

The pathway described above: Teichoic acid biosynthesis - Mycobacterium malmoense
KEGG pathway mmam00552
Class: Metabolism > Glycan biosynthesis and metabolism
